Siroheme biosynthesis in Paracoccus seriniphilus

Class: Porphyrin-containing compound metabolism. Proteins placed by automatic annotation (unreviewed entries).

Other members. Genes: SAMN05444959_101165 (A0A239PLW0)
